# Pentose and glucuronate interconversions - Leifsonia sp. PS1209
KEGG pathway leif00040
Organism: Leifsonia sp. PS1209 (Prokaryotes > Bacteria > Actinomycetota > Leifsonia)
Projected from a reference pathway through KEGG orthologs, so not all of it need apply to this organism.
Only part of this genome's gene assignments is listed here.
Class: Metabolism > Carbohydrate metabolism

## Reactions
- D-Glucuronate <=> L-Gulonate. L-Gulonate + NADP+ <=> D-Glucuronate + NADPH + H+ (R01481, EC 1.1.1.2). Catalysed by alcohol dehydrogenase (NADP+): HF024_18650.
- D-Xylulose <=> D-Xylulose 5-phosphate. ATP + D-Xylulose <=> ADP + D-Xylulose 5-phosphate (R01639, EC 2.7.1.17). Catalysed by xylulokinase: xylB (HF024_03840).
- D-Glucose 1-phosphate => UDP-glucose. UTP + D-Glucose 1-phosphate <=> Diphosphate + UDP-glucose (R00289, EC 2.7.7.9). Catalysed by UTP--glucose-1-phosphate uridylyltransferase: galU (HF024_13255), galU (HF024_17690).
- D-Glucuronate <=> D-Fructuronate (R01482, EC 5.3.1.12). Catalysed by glucuronate isomerase: uxaC (HF024_02100).
- D-Galacturonate <=> D-Tagaturonate (R01983, EC 5.3.1.12). Catalysed by glucuronate isomerase: uxaC.
- L-Xylulose <=> L-Lyxose (R01906, EC 5.3.1.-). Catalysed by L-rhamnose isomerase / sugar isomerase: rhaI (HF024_01385).
- D-Xylose <=> D-Xylulose (R01432, EC 5.3.1.5). Catalysed by xylose isomerase: HF024_03845.
- Xylitol => D-Xylose. Xylitol + Oxygen <=> D-Xylose + Hydrogen peroxide (R07152, EC 1.1.3.41). Catalysed by alditol oxidase: HF024_17225.
- D-Ribulose 5-phosphate <=> D-Xylulose 5-phosphate (R01529, EC 5.1.3.1). Catalysed by ribulose-phosphate 3-epimerase: rpe (HF024_10725).
- L-Arabinose <=> L-Ribulose (R01761, EC 5.3.1.4). Catalysed by L-arabinose isomerase: araA (HF024_13805).
- L-Ribulose 5-phosphate <=> D-Xylulose 5-phosphate (R05850, EC 5.1.3.4). Catalysed by L-ribulose-5-phosphate 4-epimerase: HF024_13800.
